Organism: Alicycliphilus denitrificans K601. Proteins placed by automatic annotation (unreviewed entries).

Sub-pathway: UDP-N-acetyl-alpha-D-glucosamine from N-acetyl-alpha-D-glucosamine 1-phosphate
Step 1 of 1: UDP-N-acetylglucosamine diphosphorylase (EC 2.7.7.23); glucosamine-1-phosphate N-acetyltransferase (EC 2.3.1.157). Genes: glmU (Alide2_0670, F4G655)
  N-acetyl-alpha-D-glucosamine 1-phosphate + UTP + H(+) = UDP-N-acetyl-alpha-D-glucosamine + diphosphate [RHEA:13509]
  alpha-D-glucosamine 1-phosphate + acetyl-CoA = N-acetyl-alpha-D-glucosamine 1-phosphate + CoA + H(+) [RHEA:13725]

Pathway: UDP-N-acetyl-alpha-D-glucosamine biosynthesis (nucleotide-sugar biosynthesis) in Alicycliphilus denitrificans K601.
